Organism: Trochodendron aralioides
Source: MapMan bin assignment (PLAZA 5.0)

Genes assigned to this bin (2):
- TAR624G0219
- TAR626G1444

MapMan bin: Coenzyme metabolism > molybdenum cofactor biosynthesis > molybdopterin biosynthesis > sulphurylase (CNX5)
Identifier: 7.1.2.1
Parent bin: Coenzyme metabolism > molybdenum cofactor biosynthesis > molybdopterin biosynthesis
